# Pentose phosphate pathway - Sphingomonas paucimobilis
KEGG pathway spau00030
Organism: Sphingomonas paucimobilis (Prokaryotes > Bacteria > Alphaproteobacteria > Sphingomonas)
Derived from the reference map by orthology, which does not show that the pathway is active here.
Class: Metabolism > Carbohydrate metabolism

Pentose phosphate pathway (Pentose phosphate cycle) (module M00004, complete in this genome)
1. beta-D-Glucose 6-phosphate => D-Glucono-1,5-lactone 6-phosphate. beta-D-Glucose 6-phosphate + NADP+ <=> D-Glucono-1,5-lactone 6-phosphate + NADPH + H+ (R02736, EC 1.1.1.363, 1.1.1.49). Catalysed by glucose-6-phosphate 1-dehydrogenase: zwf (DRN02_001885). Alternatively: beta-D-Glucose 6-phosphate + NAD+ <=> D-Glucono-1,5-lactone 6-phosphate + NADH + H+ (R10907, EC 1.1.1.363). Catalysed by glucose-6-phosphate 1-dehydrogenase: zwf.
2. D-Glucono-1,5-lactone 6-phosphate => 6-Phospho-D-gluconate. D-Glucono-1,5-lactone 6-phosphate + H2O <=> 6-Phospho-D-gluconate (R02035, EC 3.1.1.31). Catalysed by 6-phosphogluconolactonase: pgl (DRN02_001880); 6-phosphogluconolactonase: DRN02_010130.
3. 6-Phospho-D-gluconate => D-Ribulose 5-phosphate. 6-Phospho-D-gluconate + NADP+ <=> D-Ribulose 5-phosphate + CO2 + NADPH + H+ (R01528, EC 1.1.1.44). Catalysed by 6-phosphogluconate dehydrogenase: gnd (DRN02_008395). Alternatively: 6-Phospho-D-gluconate + NAD+ <=> D-Ribulose 5-phosphate + CO2 + NADH + H+ (R10221, EC 1.1.1.343). Catalysed by 6-phosphogluconate dehydrogenase: gnd.
4. D-Ribulose 5-phosphate <=> D-Xylulose 5-phosphate (R01529, EC 5.1.3.1). Catalysed by ribulose-phosphate 3-epimerase: DRN02_012735.
5. From the product of step 3: D-Ribulose 5-phosphate <=> D-Ribose 5-phosphate. D-Ribose 5-phosphate <=> D-Ribulose 5-phosphate (R01056, EC 5.3.1.6). Catalysed by ribose 5-phosphate isomerase A: rpiA (DRN02_008410); ribose 5-phosphate isomerase B: rpiB (DRN02_011460).
6. D-Ribose 5-phosphate + D-Xylulose 5-phosphate <=> Sedoheptulose 7-phosphate + D-Glyceraldehyde 3-phosphate. Sedoheptulose 7-phosphate + D-Glyceraldehyde 3-phosphate <=> D-Ribose 5-phosphate + D-Xylulose 5-phosphate (R01641, EC 2.2.1.1). Catalysed by transketolase: tkt (DRN02_008405).
7. Sedoheptulose 7-phosphate + D-Glyceraldehyde 3-phosphate <=> D-Erythrose 4-phosphate + D-Fructose 6-phosphate (R08575, EC 2.2.1.2). Catalysed by transaldolase: tal (DRN02_008400).
8. D-Erythrose 4-phosphate + D-Xylulose 5-phosphate <=> D-Fructose 6-phosphate + D-Glyceraldehyde 3-phosphate. D-Fructose 6-phosphate + D-Glyceraldehyde 3-phosphate <=> D-Erythrose 4-phosphate + D-Xylulose 5-phosphate (R01067, EC 2.2.1.1). Catalysed by transketolase: tkt.
9. D-Fructose 6-phosphate <=> alpha-D-Glucose 6-phosphate. alpha-D-Glucose 6-phosphate <=> D-Fructose 6-phosphate (R13199, EC 5.3.1.9). Catalysed by glucose-6-phosphate isomerase: DRN02_009505.
10. alpha-D-Glucose 6-phosphate <=> beta-D-Glucose 6-phosphate (R02739, EC 5.3.1.9). Catalysed by glucose-6-phosphate isomerase: DRN02_009505.

Entner-Doudoroff pathway, glucose-6P => glyceraldehyde-3P + pyruvate (module M00008, complete in this genome)
1. beta-D-Glucose 6-phosphate => D-Glucono-1,5-lactone 6-phosphate. Reaction R02736 (zwf), as in step 1 of module M00004.
2. D-Glucono-1,5-lactone 6-phosphate => 6-Phospho-D-gluconate. Reaction R02035 (pgl, DRN02_010130), as in step 2 of module M00004.
3. 6-Phospho-D-gluconate => 2-Dehydro-3-deoxy-6-phospho-D-gluconate. 6-Phospho-D-gluconate <=> 2-Dehydro-3-deoxy-6-phospho-D-gluconate + H2O (R02036, EC 4.2.1.12). Catalysed by phosphogluconate dehydratase: DRN02_001875.
4. 2-Dehydro-3-deoxy-6-phospho-D-gluconate <=> D-Glyceraldehyde 3-phosphate + Pyruvate (R05605, EC 4.1.2.14). Catalysed by 2-dehydro-3-deoxyphosphogluconate aldolase / (4S)-4-hydroxy-2-oxoglutarate aldolase: eda (DRN02_001865).

Further reactions
  D-Fructose 1,6-bisphosphate <=> D-Glyceraldehyde 3-phosphate. D-Fructose 1,6-bisphosphate <=> Glycerone phosphate + D-Glyceraldehyde 3-phosphate (R01068, EC 4.1.2.13). Catalysed by fructose-bisphosphate aldolase, class I: DRN02_005855.
  D-Ribose 5-phosphate <=> 5-Phospho-alpha-D-ribose 1-diphosphate. ATP + D-Ribose 5-phosphate <=> AMP + 5-Phospho-alpha-D-ribose 1-diphosphate (R01049, EC 2.7.6.1). Catalysed by ribose-phosphate pyrophosphokinase: DRN02_013355.
  2-Dehydro-3-deoxy-D-gluconate => 2-Dehydro-3-deoxy-6-phospho-D-gluconate. ATP + 2-Dehydro-3-deoxy-D-gluconate <=> ADP + 2-Dehydro-3-deoxy-6-phospho-D-gluconate (R01541, EC 2.7.1.45). Catalysed by 2-dehydro-3-deoxygluconokinase: DRN02_001630.
  D-Fructose 1,6-bisphosphate => D-Fructose 6-phosphate. D-Fructose 1,6-bisphosphate + H2O <=> D-Fructose 6-phosphate + Orthophosphate (R00762, EC 3.1.3.11). Catalysed by fructose-1,6-bisphosphatase I: DRN02_017170, DRN02_018105; fructose-1,6-bisphosphatase II / sedoheptulose-1,7-bisphosphatase: glpX (DRN02_010530).
  alpha-D-Glucose 6-phosphate <=> beta-D-Fructose 6-phosphate (R02740, EC 5.3.1.9). Catalysed by glucose-6-phosphate isomerase: DRN02_009505.
  alpha-D-Ribose 1-phosphate <=> D-Ribose 5-phosphate (R01057, EC 5.4.2.2). Catalysed by phosphoglucomutase: DRN02_009745.
  D-Glucose => D-Glucono-1,5-lactone. D-Glucose + Ubiquinone <=> D-Glucono-1,5-lactone + Ubiquinol (R06620, EC 1.1.5.2). Catalysed by quinoprotein glucose dehydrogenase: DRN02_013465.

Modules complete in this genome
  Pentose phosphate pathway (Pentose phosphate cycle) (M00004)
  PRPP biosynthesis, ribose-5P => PRPP (M00005)
  Pentose phosphate pathway, oxidative phase, glucose-6P => ribulose-5P (M00006)
  Pentose phosphate pathway, non-oxidative phase, fructose-6P => ribose-5P (M00007)
  Entner-Doudoroff pathway, glucose-6P => glyceraldehyde-3P + pyruvate (M00008)
